EMBL GEMs Pseudomonas pohangensis DSM 17875: Citric Acid Cycle
Organism: Pseudomonas pohangensis DSM 17875
11 reactions and 16 genes.
The model file names no subsystems; reactions are grouped by the subsystem or pathway that their identifiers have in BiGG, VMH, KEGG or MetaCyc, so a group may be only a fragment of its pathway.

reaction | equation | compartment | EC | gene rule | PMID
Oxoglutarate dehydrogenase (dihydrolipoamide S-succinyltransferase) | CoA + S Succinyldihydrolipoamide → Succinyl-CoA + Dihydrolipoamide | cytosol | 2.3.1.61 | WP_090193954.1 | -
Succinyl-CoA synthetase (ADP-forming) | ATP + CoA + Succinate ⇌ ADP + Phosphate + Succinyl-CoA | cytosol | 6.2.1.5 | WP_090193950.1 and WP_090193951.1 | -
Fumarase | Fumarate + H2O ⇌ L-Malate | cytosol | 4.2.1.2 | WP_090193244.1 or WP_090193435.1 | -
Malate dehydrogenase (ubiquinone 8 as acceptor) | L-Malate + Ubiquinone-8 → Oxaloacetate + Ubiquinol-8 | cytosol | - | WP_090192945.1 | -
Citrate synthase | Acetyl-CoA + H2O + Oxaloacetate → Citrate + CoA + H+ | cytosol | 2.3.3.3 | WP_090193962.1 | -
Aconitase | Citrate ⇌ Isocitrate | cytosol | 4.2.1.3 | WP_090193545.1 | -
Aconitase (half-reaction B, Isocitrate hydro-lyase) | Cis-Aconitate + H2O ⇌ Isocitrate | cytosol | 4.2.1.3 | WP_090193545.1 | -
Isocitrate dehydrogenase (NADP) | Isocitrate + NADP+ ⇌ 2-Oxoglutarate + CO2 + NADPH | cytosol | 1.1.1.42 | WP_090193572.1 or WP_090193573.1 | -
2-Oxogluterate dehydrogenase | 2-Oxoglutarate + CoA + NAD+ → CO2 + NADH + Succinyl-CoA | cytosol | 2.3.1.61 | WP_090193953.1 and WP_090193954.1 and WP_090193956.1 | -
Aconitase (half-reaction A, Citrate hydro-lyase) | Citrate ⇌ Cis-Aconitate + H2O | cytosol | 4.2.1.3 | WP_090193545.1 | -
Succinate dehydrogenase | FADH2 + Fumarate → FAD + Succinate | cytosol | 1.3.5.1 | WP_090193957.1 and WP_090193958.1 and WP_090193960.1 and WP_090198814.1 | -